Heme O biosynthesis in Streptomyces taklimakanensis

Class: Porphyrin-containing compound metabolism. Proteins placed by automatic annotation (unreviewed entries).

Sub-pathway: heme O from protoheme
Step 1 of 1: heme o synthase (EC 2.5.1.141). Genes: ctaB (F0L17_05180, A0A6G2B8E1)
  heme b + (2E,6E)-farnesyl diphosphate + H2O = Fe(II)-heme o + diphosphate [RHEA:28070]
